# Biosynthesis of unsaturated fatty acids - Streptomyces finlayi
KEGG pathway sfiy01040
Organism: Streptomyces finlayi (Prokaryotes > Bacteria > Actinomycetota > Streptomyces)
Projected from a reference pathway through KEGG orthologs, so not all of it need apply to this organism.
Class: Metabolism > Lipid metabolism

## Reactions
- Palmitoyl-CoA => Hexadecanoic acid. Palmitoyl-CoA + H2O <=> CoA + Hexadecanoic acid (R01274, EC 3.1.2.20). Catalysed by acyl-CoA thioesterase II: F0344_23490, F0344_32200.
- Octadecanoyl-[acyl-carrier protein] => Oleoyl-[acyl-carrier protein]. Octadecanoyl-[acyl-carrier protein] + 2 Reduced ferredoxin + Oxygen + 2 H+ <=> Oleoyl-[acyl-carrier protein] + 2 Oxidized ferredoxin + 2 H2O (R03370, EC 1.14.19.2). Catalysed by acyl-[acyl-carrier protein] desaturase: F0344_02895.
- Stearoyl-CoA => Oleoyl-CoA. Stearoyl-CoA + 2 Ferrocytochrome b5 + Oxygen + 2 H+ <=> Oleoyl-CoA + 2 Ferricytochrome b5 + 2 H2O (R02222, EC 1.14.19.1). Catalysed by stearoyl-CoA desaturase (Delta-9 desaturase): F0344_21720.
- Palmitoyl-CoA => Palmitoleoyl-CoA. Palmitoyl-CoA + 2 Ferrocytochrome b5 + Oxygen + 2 H+ <=> Palmitoleoyl-CoA + 2 Ferricytochrome b5 + 2 H2O (R12173, EC 1.14.19.1). Catalysed by stearoyl-CoA desaturase (Delta-9 desaturase): F0344_21720.
